Biotin biosynthesis in Sphingobium xenophagum

Class: Cofactor biosynthesis. Proteins placed by automatic annotation (unreviewed entries).

Sub-pathway: 7,8-diaminononanoate from 8-amino-7-oxononanoate (SAM route)
Step 1 of 1: adenosylmethionine--8-amino-7-oxononanoate transaminase (EC 2.6.1.62). Genes: bioA (MBESOW_P3268, A0A401J5V7)
  (8S)-8-amino-7-oxononanoate + S-adenosyl-L-methionine = S-adenosyl-4-methylsulfanyl-2-oxobutanoate + (7R,8S)-7,8-diammoniononanoate [RHEA:16861]

Sub-pathway: biotin from 7,8-diaminononanoate
Step 1 of 2: dethiobiotin synthase (EC 6.3.3.3). Genes: bioD (MBESOW_P3266, A0A401J5V0)
  (7R,8S)-7,8-diammoniononanoate + CO2 + ATP = (4R,5S)-dethiobiotin + ADP + phosphate + 3 H(+) [RHEA:15805]
  (7R,8S)-8-amino-7-(carboxyamino)nonanoate + ATP = (4R,5S)-dethiobiotin + ADP + phosphate + H(+) [RHEA:63684]
Step 2 of 2: biotin synthase (EC 2.8.1.6). Genes: bioB (MBESOW_P2444, A0A401J3H2)
  (4R,5S)-dethiobiotin + (sulfur carrier)-SH + 2 reduced [2Fe-2S]-[ferredoxin] + 2 S-adenosyl-L-methionine = (sulfur carrier)-H + biotin + 2 5'-deoxyadenosine + 2 L-methionine + 2 oxidized [2Fe-2S]-[ferredoxin] [RHEA:22060]
